Carbohydrate-active enzymes of one genome, by CAZy family (locus or protein name [GenBank protein]).
Glycoside Hydrolases (GH) in 16 proteins; GlycosylTransferases (GT) in 22 proteins; Polysaccharide Lyases (PL) in 1 proteins; Carbohydrate Esterases (CE) in 2 proteins; Carbohydrate-Binding Modules (CBM) in 6 proteins

GH1 (2): C7M55_01470 [AWW92306.1]; C7M55_13115 (LacG) [AWW94415.1]
GH13 (2): C7M55_08365 [AWW93587.1]; C7M55_02970 (TreC) [AWW92581.1]
GH23 (1): C7M55_02550 [AWW92507.1]
GH32 (1): C7M55_11500 [AWW94127.1]
GH73 (6): C7M55_09815 [AWW93858.1]; C7M55_05840 [AWW93107.1]; C7M55_02070 [AWW92421.1]; C7M55_15320 [AWW94825.1]; C7M55_13730 [AWW95053.1]; C7M55_15715 [AWW94899.1]
GH170 (1): C7M55_01095 [AWW94976.1]
GHnc (3): C7M55_11100 [AWW94053.1]; C7M55_12570 (SceD) [AWW94318.1]; C7M55_15185 [AWW94802.1]
GT2 (5): C7M55_04005 [AWW92759.1]; C7M55_01420 [AWW92296.1]; C7M55_04340 [AWW92822.1]; C7M55_15160 [AWW94798.1]; C7M55_15830 (PgaC) [AWW94921.1]
GT4 (7): C7M55_03560 [AWW92677.1]; C7M55_00945 [AWW92209.1]; C7M55_00790 [AWW92178.1]; C7M55_08095 (BshA) [AWW93535.1]; C7M55_03555 [AWW92676.1]; C7M55_05745 [AWW93088.1]; C7M55_15735 (GtfA) [AWW94903.1]
GT8 (1): C7M55_15730 (GtfB) [AWW94902.1]
GT26 (1): C7M55_03985 [AWW92755.1]
GT28 (2): C7M55_05630 [AWW93069.1]; C7M55_07885 [AWW93494.1]
GT51 (3): C7M55_10625 [AWW93967.1]; C7M55_09560 [AWW93810.1]; C7M55_08055 [AWW93527.1]
GT119 (2): C7M55_06160 [AWW93169.1]; C7M55_12500 [AWW94305.1]
GTnc (1): C7M55_00925 [AWW92205.1]
PL8 (1): C7M55_13185 [AWW94428.1]
CE4 (1): C7M55_15840 (IcaB) [AWW94923.1]
CE9 (1): C7M55_04325 (NagA) [AWW92819.1]
CBM50 (4): C7M55_00685 (SpA) [AWW92159.1]; C7M55_04635 [AWW92880.1]; C7M55_06895 [AWW93306.1]; C7M55_08225 (EbpS) [AWW93559.1]
CBM50+CBM50 (1): C7M55_04135 [AWW92785.1]
CBM50+CBM50+CBM50 (1): C7M55_02915 [AWW92571.1]

Name of this entry: Staphylococcus aureus CMRSA-6.